One subsystem of EMBL GEMs Clostridium populeti 743A, a genome-scale metabolic model of Clostridium populeti 743A: 8 reactions and 8 genes.
The model file names no subsystems; reactions are grouped by the subsystem or pathway that their identifiers have in BiGG, VMH, KEGG or MetaCyc, so a group may be only a fragment of its pathway.

1. Alanine racemase, EC 5.1.1.1
   L-Alanine ⇌ D-Alanine  (cytosol)
   Genes: WP_092560031.1

2. L-alanine transaminase, EC 2.6.1.2
   2-Oxoglutarate + L-Alanine ⇌ L-Glutamate + Pyruvate  (cytosol)
   Genes: WP_092559850.1

3. Aspartate transaminase, EC 2.6.1.1
   2-Oxoglutarate + L-Aspartate ⇌ L-Glutamate + Oxaloacetate  (cytosol)
   Genes: WP_092562627.1

4. E L-alanine-alpha-keto acid aminotransferase, EC 2.6.1.12
   L-Alanine + Oxaloacetate ⇌ L-Aspartate + Pyruvate  (cytosol)
   Genes: WP_092562309.1

5. Asparagine synthase (glutamine-hydrolysing), EC 6.3.5.4
   L-Aspartate + ATP + L-Glutamine + H2O → AMP + L-Asparagine + L-Glutamate + H+ + Diphosphate  (cytosol)
   Genes: WP_092560552.1

6. L-asparaginase, EC 3.5.1.38
   L-Asparagine + H2O → L-Aspartate + Ammonium  (cytosol)
   Genes: WP_092559832.1

7. L-aspartase, EC 4.3.1.1
   L-Aspartate → Fumarate + Ammonium  (cytosol)
   Genes: WP_092561752.1

8. Aspartate semialdehyde dehydrogenase  irreversible, EC 1.2.1.11
   4-Phospho-L-aspartate + H+ + Nicotinamide adenine dinucleotide phosphate - reduced → L-Aspartate 4-semialdehyde + Nicotinamide adenine dinucleotide phosphate + Phosphate  (cytosol)
   Genes: WP_092560639.1

Subsystem: Alanine and Aspartate Metabolism